One subsystem of EMBL GEMs Austwickia chelonae NBRC 105200, a genome-scale metabolic model of Austwickia chelonae NBRC 105200: 5 reactions and 2 genes.
The model file names no subsystems; reactions are grouped by the subsystem or pathway that their identifiers have in BiGG, VMH, KEGG or MetaCyc, so a group may be only a fragment of its pathway.

- H+ + NADPH + O2 + Palmitoyl-CoA (n-C16:0CoA) -> 2 H2O + Hexadecenoyl-CoA (n-C16:1CoA) + NADP+ in the cytosol. Palmitoyl CoA desaturase  n C160CoA   n C161CoA (EC 1.14.19.1), encoded by WP_006504087.1.
- Dodecanoate (n-C12:0) + 3 H+ + Malonyl-CoA + 2 NADPH -> CO2 + CoA + H2O + 2 NADP+ + Tetradecanoate (n-C14:0) in the cytosol. Fatty acid synthase  n C140 (EC 2.3.1.85), encoded by WP_006502038.1.
- H2O + Phosphatidylethanolamine (dihexadecanoyl, n-C16:0) -> 2-Acyl-sn-glycero-3-phosphoethanolamine (n-C16:0) + H+ + Hexadecanoate (n-C16:0) in the cytosol. PLIPA1E160 (EC 3.1.1.32), no gene assigned.
- H2O + Phosphatidylethanolamine (dioctadecanoyl, n-C18:0) -> 2-Acyl-sn-glycero-3-phosphoethanolamine (n-C18:0) + H+ + Octadecanoate (n-C18:0) in the cytosol. PLIPA1E180 (EC 3.1.1.32), no gene assigned.
- 3 H+ + Malonyl-CoA + 2 NADPH + Octadecanoate (n-C18:0) -> CO2 + CoA + H2O + 2 NADP+ + Arachidic acid in the cytosol. FAS200, no gene assigned.

Subsystem: Fatty Acid Metabolism